Cell wall organisation > hemicellulose > arabinogalactan > biosynthesis > beta-1,6-galactosyltransferase
Dioscorea dumetorum, MapMan bin assignment (PLAZA 5.0)

Identifier: 21.2.5.1.2
Parent bin: Cell wall organisation > hemicellulose > arabinogalactan > biosynthesis

Genes assigned to this bin (4):
DDU097G0018 DDU556G0538 DDU693G0062 DDU765G0018
